# Nonribosomal peptide structures - Flavobacterium pallidum
KEGG pathway fpal01054
Organism: Flavobacterium pallidum (Prokaryotes > Bacteria > Bacteroidota > Flavobacterium)
Genes are placed on KEGG's reference pathway by orthology. The organism may not use every step.
Class: Metabolism > Metabolism of terpenoids and polyketides

Genes
- HYN49_10680: aspartate racemase [K01779; EC 5.1.1.13]

Compounds on the reference map, across all species
L-Serine; Viomycin; Bleomycin B2; Microcystin LR; Gramicidin S; Pristinamycin IA; Mycosubtilin; Tyrocidine; Fengycin; Surfactin; Lichenysin D; Iturin A; Bacillomycin D; Syringomycin; Bacitracin A; Aminomalonyl-[acp]; Colibactin
